Lipoprotein biosynthesis (N-acyl transfer) in Enterovibrio coralii

Class: Protein modification. Proteins placed by automatic annotation (unreviewed entries).

Member: apolipoprotein N-acyltransferase (EC 2.3.1.269). Genes: lnt (ATN88_13185, A0A135I329)
  N-terminal S-1,2-diacyl-sn-glyceryl-L-cysteinyl-[lipoprotein] + a glycerophospholipid = N-acyl-S-1,2-diacyl-sn-glyceryl-L-cysteinyl-[lipoprotein] + a 2-acyl-sn-glycero-3-phospholipid + H(+) [RHEA:48228]
